EMBL GEMs Buchnera aphidicola str Sg Schizaphis graminum: genome-scale metabolic model of Buchnera aphidicola str Sg Schizaphis graminum
Built automatically with CarveMe from the RefSeq genome (Machado et al. 2018, PMID 30192979).

The model has 1182 reactions, 980 metabolites and 228 genes. Metabolites by compartment: cytosol 501, periplasm 261, extracellular space 218.
The model file names no subsystems; reactions are grouped by the subsystem or pathway that their identifiers have in BiGG, VMH, KEGG or MetaCyc, so a group may be only a fragment of its pathway.

Subsystems (reactions, genes):
- Exchange and demand reactions: 217, 0
- Transport, Outer Membrane Porin: 209, 3
- Transport, Inner Membrane: 137, 9
- Cell Envelope Biosynthesis: 84, 15
- Cofactor and Prosthetic Group Biosynthesis: 72, 50
- Nucleotide Salvage Pathway: 59, 19
- Glycerophospholipid metabolism: 48, 1
- Alternate Carbon Metabolism: 35, 8
- Transport: 29, 8
- Transport, extracellular: 25, 2
- Arginine and proline metabolism: 22, 14
- Tyrosine, Tryptophan, and Phenylalanine Metabolism: 18, 12
- Purine and Pyrimidine Biosynthesis: 17, 11
- Threonine and Lysine Metabolism: 12, 9
- Oxidative Phosphorylation: 12, 27
- Inorganic Ion Transport and Metabolism: 12, 4
- Glycolysis / Gluconeogenesis: 11, 13
- Murein Recycling: 10, 2
- Cysteine Metabolism: 10, 8
- Histidine metabolism: 10, 9
- Pentose phosphate pathway: 10, 9
- Membrane Lipid Metabolism: 9, 6
- Valine, leucine, and isoleucine metabolism: 8, 4
- Folate Metabolism: 8, 4
- Reactions with no subsystem: 7, 5
- Murein Biosynthesis: 7, 1
- Methionine Metabolism: 6, 3
- Glycine and Serine Metabolism: 6, 2
- Nitrogen metabolism: 5, 0
- Putative Transporters: 5, 0
- Pyruvate metabolism: 4, 2
- Methylglyoxal Metabolism: 4, 1
- Citric Acid Cycle: 3, 3
- Alanine and Aspartate Metabolism: 3, 1
- Fatty Acid Metabolism: 3, 0
- PHAs Metabolism: 2, 0
- Purine metabolism: 2, 0
- Aromatic Compound degradation: 2, 0
- Nucleotides: 2, 1
- Pyrimidine metabolism: 2, 0
- Folate biosynthesis: 2, 0
- Lysine metabolism: 2, 0
- Carbohydrates and related molecules: 2, 0
- Biomass and maintenance functions: 2, 2
- Glycine, serine, alanine, and threonine metabolism: 2, 1
- Aminosugars metabolism: 1, 0
- Vitamins & Cofactor Biosynthesis: 1, 0
- IMP Biosynthesis: 1, 0
- Secondary transporters: 1, 0
- Lysine biosynthesis: 1, 0
- Iron uptake and metabolism: 1, 2
- Calvin cycle/Pentose phosphate pathway: 1, 0
- Butanoate metabolism: 1, 0
- Energy Metabolism: 1, 0
- Nucleotide Metabolism: 1, 1
- Polyprenyl Metabolism: 1, 1
- Inositol phosphate metabolism: 1, 0
- Transport, Outer Membrane: 1, 0
- Oxidoreduction of electron transfer metabolites: 1, 13
- Nitrite metabolism: 1, 1
- Central Metabolism: 1, 0
- Amino Acid Metabolism: 1, 0
- Aromatic Acid Breakdown: 1, 1
- Anaplerotic Reactions: 1, 1
- Redox Metabolism: 1, 0
- Alternate Carbon source: 1, 0
- Pentose and glucuronate interconversions: 1, 0
- Amino acids and related molecules: 1, 0
- Cofactor and Prosthetic Group Metabolism: 1, 2
- Sulfur metabolism: 1, 0

Biomass reaction Biomass reaction: 0.000215957 10-Formyltetrahydrofolate + 0.497466 L-Alanine + 0.000215957 S-Adenosyl-L-methionine + 0.286451 L-Arginine + 0.233442 L-Asparagine + 0.233442 L-Aspartate + 52.4155 ATP + 0.00504062 Calcium + 0.00504062 Chloride + 0.000557809 Coenzyme A + 9.68419e-05 Co2+ + 0.129292 CTP + 0.000686609 Cu2+ + 0.0886878 L-Cysteine + 0.0253397 DATP + 0.0261638 DCTP + 0.0261638 DGTP + 0.0253397 DTTP + 0.000215957 Flavin adenine dinucleotide oxidized + 0.00650293 Fe2+ + 0.00756142 Fe3+ + 0.254849 L-Glutamine + 0.254849 L-Glutamate + 0.59329 Glycine + 0.208303 GTP + 47.0666 H2O + 0.0917461 L-Histidine + 0.281354 L-Isoleucine + 0.189029 Potassium + 0.436303 L-Leucine + 0.332324 L-Lysine + 0.148832 L-Methionine + 0.00840103 Magnesium + 0.000215957 5,10-Methylenetetrahydrofolate + 0.000669178 Mn2+ + 9.68419e-05 Menaquinol 8 + 0.00177318 Nicotinamide adenine dinucleotide + 0.000432883 Nicotinamide adenine dinucleotide phosphate + 0.179414 L-Phenylalanine + 0.214074 L-Proline + 0.000215957 Pyridoxal 5'-phosphate + 0.000215957 Riboflavin + 0.208977 L-Serine + 0.004201 Sulfate + 0.000215957 5,6,7,8-Tetrahydrofolate + 0.000215957 Thiamine diphosphate + 0.245675 L-Threonine + 0.0550478 L-Tryptophan + 0.133541 L-Tyrosine + 0.0968419 Undecaprenyl-diphospho-N-acetylmuramoyl-(N-acetylglucosamine)-L-ala-D-glu-meso-2,6-diaminopimeloyl-D-ala-D-ala + 0.139553 UTP + 0.409798 L-Valine + 0.000330231 Zinc => 52.2462 ADP + 52.2462 H+ + 52.242 Phosphate + 0.749462 Diphosphate